Phytohormone action > signalling peptides > CRP (cysteine-rich-peptide) category > RALF/RALFL-peptide activity
Helianthus annuus, MapMan bin assignment (PLAZA 5.0)

Identifier: 11.10.2.4
Parent bin: Phytohormone action > signalling peptides > CRP (cysteine-rich-peptide) category
Child terms with annotated genes: Phytohormone action > signalling peptides > CRP (cysteine-rich-peptide) category > RALF/RALFL-peptide activity > RALF/RALFL-precursor polypeptide (11); Phytohormone action > signalling peptides > CRP (cysteine-rich-peptide) category > RALF/RALFL-peptide activity > RALF-peptide receptor (CrRLK1L) (80); Phytohormone action > signalling peptides > CRP (cysteine-rich-peptide) category > RALF/RALFL-peptide activity > receptor CrRLK1L chaperone (LLG) (5)

Phytohormone action > signalling peptides > CRP (cysteine-rich-peptide) category > RALF/RALFL-peptide activity > RALF/RALFL-precursor polypeptide (11):
- HanXRQChr01g0022141
- HanXRQChr02g0058471
- HanXRQChr04g0118061
- HanXRQChr06g0163881
- HanXRQChr07g0185581
- HanXRQChr09g0260481
- HanXRQChr12g0364141
- HanXRQChr12g0381281
- HanXRQChr13g0389201
- HanXRQChr13g0411301
- HanXRQChr15g0490381

Phytohormone action > signalling peptides > CRP (cysteine-rich-peptide) category > RALF/RALFL-peptide activity > RALF-peptide receptor (CrRLK1L) (80):
- HanXRQChr02g0059911
- HanXRQChr02g0059941
- HanXRQChr02g0059961
- HanXRQChr03g0062921
- HanXRQChr03g0062931
- HanXRQChr03g0062941
- HanXRQChr03g0063401
- HanXRQChr03g0069361
- HanXRQChr03g0071561
- HanXRQChr03g0075911
- HanXRQChr03g0082761
- HanXRQChr04g0096911
- HanXRQChr04g0096981
- HanXRQChr04g0097041
- HanXRQChr04g0097071
- HanXRQChr04g0097101
- HanXRQChr07g0202371
- HanXRQChr07g0202381
- HanXRQChr07g0206931
- HanXRQChr08g0216461
- HanXRQChr08g0216471
- HanXRQChr08g0234621
- HanXRQChr08g0235621
- HanXRQChr08g0237421
- HanXRQChr09g0240591
- HanXRQChr09g0240671
- HanXRQChr09g0240851
- HanXRQChr09g0240921
- HanXRQChr09g0240941
- HanXRQChr09g0242511
- HanXRQChr09g0242521
- HanXRQChr09g0242571
- HanXRQChr09g0242591
- HanXRQChr09g0242641
- HanXRQChr09g0244041
- HanXRQChr09g0249551
- HanXRQChr09g0259951
- HanXRQChr09g0264931
- HanXRQChr09g0264981
- HanXRQChr10g0285051
- HanXRQChr10g0287671
- HanXRQChr10g0295101
- HanXRQChr10g0295131
- HanXRQChr10g0310921
- HanXRQChr10g0311061
- HanXRQChr10g0311091
- HanXRQChr10g0311101
- HanXRQChr11g0342391
- HanXRQChr12g0359791
- HanXRQChr12g0359851
- HanXRQChr12g0359861
- HanXRQChr12g0359871
- HanXRQChr12g0359891
- HanXRQChr12g0366511
- HanXRQChr12g0367911
- HanXRQChr13g0392051
- HanXRQChr13g0412291
- HanXRQChr13g0412891
- HanXRQChr13g0412901
- HanXRQChr13g0412991
- HanXRQChr14g0428781
- HanXRQChr14g0430931
- HanXRQChr14g0436161
- HanXRQChr14g0457721
- HanXRQChr14g0462511
- HanXRQChr15g0464731
- HanXRQChr15g0489111
- HanXRQChr15g0489141
- HanXRQChr15g0489151
- HanXRQChr15g0489181
- HanXRQChr15g0489201
- HanXRQChr15g0489231
- HanXRQChr16g0502581
- HanXRQChr16g0522081
- HanXRQChr16g0522111
- HanXRQChr16g0522121
- HanXRQChr17g0546781
- HanXRQChr17g0546821
- HanXRQChr17g0550281
- HanXRQChr17g0567061

Phytohormone action > signalling peptides > CRP (cysteine-rich-peptide) category > RALF/RALFL-peptide activity > receptor CrRLK1L chaperone (LLG) (5):
- HanXRQChr13g0409241
- HanXRQChr17g0556371
- HanXRQChr11g0335501
- HanXRQChr11g0335491
- HanXRQChr11g0346951
